Organism: Blautia luti. Proteins placed by automatic annotation (unreviewed entries).

Sub-pathway: CDP-diacylglycerol from sn-glycerol 3-phosphate
Step 3 of 3: phosphatidate cytidylyltransferase (EC 2.7.7.41). Genes: cdsA (RSSSTS7063_02481, A0A564VJL9)
  a 1,2-diacyl-sn-glycero-3-phosphate + CTP + H(+) = a CDP-1,2-diacyl-sn-glycerol + diphosphate [RHEA:16229]

Pathway: CDP-diacylglycerol biosynthesis (phospholipid metabolism) in Blautia luti.
